EMBL GEMs Pelagibaca abyssi JLT2014: Fructose and mannose metabolism
Organism: Pelagibaca abyssi JLT2014
3 reactions and 4 genes.
The model file names no subsystems; reactions are grouped by the subsystem or pathway that their identifiers have in BiGG, VMH, KEGG or MetaCyc, so a group may be only a fragment of its pathway.

1. D Fructose 1 phosphate D glyceraldehyde 3 phosphate lyase (FBA2), EC 4.1.2.13
   D-Fructose 1-phosphate <=> Dihydroxyacetone phosphate + D-Glyceraldehyde  (cytosol)
   Genes: WP_076702735.1

2. Mannose 1 phosphate guanylyltransferase (MAN1PT), EC 2.7.7.13
   GTP + H+ + D-Mannose 1-phosphate => GDP-D-mannose + Diphosphate  (cytosol)
   Genes: WP_076698888.1

3. D sorbitol dehydrogenase  D fructose producing (SBTD_D2), EC 1.1.1.15
   NAD+ + D-Sorbitol => D-Fructose + H+ + NADH  (cytosol)
   Genes: WP_076694280.1 or WP_076694989.1

Genes: WP_076702735.1, WP_076698888.1, WP_076694280.1, WP_076694989.1